# RNA degradation - Agrobacterium radiobacter
KEGG pathway arai03018
Organism: Agrobacterium radiobacter (Prokaryotes > Bacteria > Alphaproteobacteria > Agrobacterium)
Derived from the reference map by orthology, which does not show that the pathway is active here.
Only part of this genome's gene assignments is listed here.
Class: Genetic Information Processing > Folding, sorting and degradation

The correct processing, quality control and turnover of cellular RNA molecules are critical to many aspects in the expression of genetic information. In eukaryotes, two major pathways of mRNA decay exist and both pathways are initiated by poly(A) shortening of the mRNA. In the 5' to 3' pathway, this is followed by decapping which then permits the 5' to 3' exonucleolytic degradation of transcripts. In the 3' to 5' pathway, the exosome, a large multisubunit complex, plays a key role. The exosome exists in archaeal cells, too. In bacteria, endoribonuclease E, a key enzyme involved in RNA decay and processing, organizes a protein complex called degradosome. RNase E or R interacts with the phosphate-dependent exoribonuclease polynucleotide phosphorylase, DEAD-box helicases, and additional factors in the RNA-degrading complex.

Genes
- pnp (ACN9MK_12990): polyribonucleotide nucleotidyltransferase [K00962; EC 2.7.7.8]
- eno (ACN9MK_05530): enolase 1/2/3 [K01689; EC 4.2.1.11]
- rho (ACN9MK_12585): transcription termination factor Rho [K03628]
- recQ (ACN9MK_12890): ATP-dependent DNA helicase RecQ [K03654; EC 5.6.2.4]
- hfq (ACN9MK_05640): host factor-I protein [K03666]
- dnaK (ACN9MK_13170): molecular chaperone DnaK [K04043]
- groL (ACN9MK_01585): chaperonin GroEL [K04077; EC 5.6.1.7]
- groL (ACN9MK_26040): chaperonin GroEL [K04077; EC 5.6.1.7]
- rnr (ACN9MK_05035): ribonuclease R [K12573; EC 3.1.13.1]
- ppk2 (ACN9MK_00470): polyphosphate kinase [K22468; EC 2.7.4.34]
